# Sphingolipid metabolism - Naumovozyma castellii
KEGG pathway ncs00600
Organism: Naumovozyma castellii (Eukaryotes > Fungi > Ascomycetes > Saccharomycetes)
Derived from the reference map by orthology, which does not show that the pathway is active here.
Class: Metabolism > Lipid metabolism

## Sphingosine degradation (module M00100, complete in this genome)
1. Sphingosine => Sphingosine 1-phosphate. Sphingosine + ATP <=> Sphingosine 1-phosphate + ADP (R01926, EC 2.7.1.91). Catalysed by sphingosine kinase: NCAS0D02510 (NCAS_0D02510), NCAS0F00230 (NCAS_0F00230).
2. Sphingosine 1-phosphate => Ethanolamine phosphate. Sphingosine 1-phosphate <=> Ethanolamine phosphate + Hexadecenal (R06516, EC 4.1.2.27). Catalysed by sphinganine-1-phosphate aldolase: NCAS0F02560 (NCAS_0F02560).

## Sphingosine biosynthesis (module M00099, partly present)
1. Palmitoyl-CoA => 3-Dehydrosphinganine. Palmitoyl-CoA + L-Serine <=> 3-Dehydrosphinganine + CoA + CO2 (R01281, EC 2.3.1.50). Catalysed by serine palmitoyltransferase: NCAS0B04340 (NCAS_0B04340), NCAS0F02130 (NCAS_0F02130).
2. 3-Dehydrosphinganine => Sphinganine. Sphinganine + NADP+ <=> 3-Dehydrosphinganine + NADPH + H+ (R02978, EC 1.1.1.102). Catalysed by 3-dehydrosphinganine reductase: NCAS0B07460 (NCAS_0B07460).
3. Sphinganine => Dihydroceramide. Acyl-CoA + Sphinganine <=> CoA + Dihydroceramide (R06517, EC 2.3.1.297). Catalysed by very-long-chain ceramide synthase: NCAS0A05070 (NCAS_0A05070), NCAS0F00970 (NCAS_0F00970).
4. Dihydroceramide => N-Acylsphingosine. Reaction R06519. No gene is listed for this step.
5. N-Acylsphingosine => Sphingosine. Reaction R01494. No gene is listed for this step.

## Further reactions
  Dihydroceramide => Sphinganine. Dihydroceramide + H2O <=> Fatty acid + Sphinganine (R06518, EC 3.5.1.23). Catalysed by dihydroceramidase: NCAS0B02040 (NCAS_0B02040), NCAS0C02000 (NCAS_0C02000).
  Sphinganine => Sphinganine 1-phosphate. ATP + Sphinganine <=> ADP + Sphinganine 1-phosphate (R02976, EC 2.7.1.91). Catalysed by sphingosine kinase: NCAS0D02510, NCAS0F00230.
  Sphinganine 1-phosphate => Ethanolamine phosphate. Sphinganine 1-phosphate <=> Ethanolamine phosphate + Hexadecanal (R02464, EC 4.1.2.27). Catalysed by sphinganine-1-phosphate aldolase: NCAS0F02560.
  Sphinganine 1-phosphate => Sphinganine. Sphinganine 1-phosphate + H2O <=> Sphinganine + Orthophosphate (R06520, EC 3.1.3.4, 3.1.3.-). Catalysed by dihydrosphingosine 1-phosphate phosphatase: NCAS0B08070 (NCAS_0B08070), NCAS0I02660 (NCAS_0I02660).
  Sphinganine => Phytosphingosine. Sphinganine + 2 Ferrocytochrome b5 + Oxygen + 2 H+ <=> Phytosphingosine + 2 Ferricytochrome b5 + H2O (R06525, EC 1.14.18.5). Catalysed by sphinganine C4-monooxygenase: NCAS0A01360 (NCAS_0A01360).
  Phytosphingosine => Phytoceramide. C26-CoA + Phytosphingosine <=> CoA + Phytoceramide (R06527, EC 2.3.1.297). Catalysed by very-long-chain ceramide synthase: NCAS0A05070, NCAS0F00970.
  Dihydroceramide => Phytoceramide. Dihydroceramide + 2 Ferrocytochrome b5 + Oxygen + 2 H+ <=> Phytoceramide + 2 Ferricytochrome b5 + H2O (R06526, EC 1.14.18.5). Catalysed by sphinganine C4-monooxygenase: NCAS0A01360.
  Sphingomyelin => N-Acylsphingosine. Sphingomyelin + H2O <=> N-Acylsphingosine + Choline phosphate (R02541, EC 3.1.4.12). Catalysed by sphingomyelin phosphodiesterase 2: NCAS0B08720 (NCAS_0B08720).

## Modules complete in this genome
  Sphingosine degradation (M00100)
